MapMan bin: Phytohormone action > signalling peptides > NCRP (non-cysteine-rich-peptide) category > PIP/PIPL-peptide activity > PIP/PIPL-precursor polypeptide
Species: Solanum tuberosum
Database: MapMan bin assignment (PLAZA 5.0)
Identifier: 11.10.1.1.1
Parent bin: Phytohormone action > signalling peptides > NCRP (non-cysteine-rich-peptide) category > PIP/PIPL-peptide activity

Genes assigned to this bin (10):
- LOC102582517 (uncharacterized LOC102582517)
- LOC102597896 (uncharacterized LOC102597896)
- PGSC0003DMG400003311
- PGSC0003DMG400006400
- PGSC0003DMG400014649
- PGSC0003DMG400014874
- PGSC0003DMG400014879
- PGSC0003DMG400014880
- PGSC0003DMG400023269
- PGSC0003DMG400024991
